One subsystem of 9785 (GEMsforTrophicLevels), a genome-scale metabolic model of Loxodonta africana: 135 reactions and 95 genes.

1. HMR_0931, EC 1.14.14.1
   arachidonate + H+ + NADPH + O2 -> 7-HETE + H2O + NADP+  (cytosol)
   Genes: LOC100672903 or LOC100669426 or LOC100674617 or ENSLAFG00000011542 or LOC100670142 or ENSLAFG00000013189 or LOC100665901 or LOC100658393 or ENSLAFG00000022626 or ENSLAFG00000025597 or ENSLAFG00000025967 or LOC100666189 or ENSLAFG00000026641 or ENSLAFG00000027100 or ENSLAFG00000028408 or ENSLAFG00000028823 or LOC100677295 or ENSLAFG00000030083 or ENSLAFG00000030541 or ENSLAFG00000030928

2. HMR_0932, EC 1.14.14.1
   arachidonate + H+ + NADPH + O2 -> 8-HETE + H2O + NADP+  (cytosol)
   Genes: LOC100672903 or LOC100669426 or LOC100674617 or ENSLAFG00000011542 or LOC100670142 or ENSLAFG00000013189 or LOC100665901 or LOC100658393 or ENSLAFG00000022626 or ENSLAFG00000025597 or ENSLAFG00000025967 or LOC100666189 or ENSLAFG00000026641 or ENSLAFG00000027100 or ENSLAFG00000028408 or ENSLAFG00000028823 or LOC100677295 or ENSLAFG00000030083 or ENSLAFG00000030541 or ENSLAFG00000030928

3. HMR_0933, EC 1.14.14.1
   arachidonate + H+ + NADPH + O2 -> 9-HETE + H2O + NADP+  (cytosol)
   Genes: LOC100672903 or LOC100669426 or LOC100674617 or ENSLAFG00000011542 or LOC100670142 or ENSLAFG00000013189 or LOC100665901 or LOC100658393 or ENSLAFG00000022626 or ENSLAFG00000025597 or ENSLAFG00000025967 or LOC100666189 or ENSLAFG00000026641 or ENSLAFG00000027100 or ENSLAFG00000028408 or ENSLAFG00000028823 or LOC100677295 or ENSLAFG00000030083 or ENSLAFG00000030541 or ENSLAFG00000030928

4. HMR_0934, EC 1.14.14.1
   arachidonate + H+ + NADPH + O2 -> 10-HETE + H2O + NADP+  (cytosol)
   Genes: LOC100672903 or LOC100669426 or LOC100674617 or ENSLAFG00000011542 or LOC100670142 or ENSLAFG00000013189 or LOC100665901 or LOC100658393 or ENSLAFG00000022626 or ENSLAFG00000025597 or ENSLAFG00000025967 or LOC100666189 or ENSLAFG00000026641 or ENSLAFG00000027100 or ENSLAFG00000028408 or ENSLAFG00000028823 or LOC100677295 or ENSLAFG00000030083 or ENSLAFG00000030541 or ENSLAFG00000030928

5. HMR_0935, EC 1.14.14.1
   arachidonate + H+ + NADPH + O2 -> 11-HETE + H2O + NADP+  (cytosol)
   Genes: LOC100672903 or LOC100669426 or LOC100674617 or ENSLAFG00000011542 or LOC100670142 or ENSLAFG00000013189 or LOC100665901 or LOC100658393 or ENSLAFG00000022626 or ENSLAFG00000025597 or ENSLAFG00000025967 or LOC100666189 or ENSLAFG00000026641 or ENSLAFG00000027100 or ENSLAFG00000028408 or ENSLAFG00000028823 or LOC100677295 or ENSLAFG00000030083 or ENSLAFG00000030541 or ENSLAFG00000030928

6. HMR_0936, EC 1.14.14.1
   arachidonate + H+ + NADPH + O2 -> 13-HETE + H2O + NADP+  (cytosol)
   Genes: LOC100672903 or LOC100669426 or LOC100674617 or ENSLAFG00000011542 or LOC100670142 or ENSLAFG00000013189 or LOC100665901 or LOC100658393 or ENSLAFG00000022626 or ENSLAFG00000025597 or ENSLAFG00000025967 or LOC100666189 or ENSLAFG00000026641 or ENSLAFG00000027100 or ENSLAFG00000028408 or ENSLAFG00000028823 or LOC100677295 or ENSLAFG00000030083 or ENSLAFG00000030541 or ENSLAFG00000030928

7. HMR_0937, EC 1.14.14.1
   arachidonate + H+ + NADPH + O2 -> 16(R)-HETE + H2O + NADP+  (cytosol)
   Genes: LOC100672903 or LOC100669426 or LOC100674617 or ENSLAFG00000011542 or LOC100670142 or ENSLAFG00000013189 or LOC100665901 or LOC100658393 or ENSLAFG00000022626 or ENSLAFG00000025597 or ENSLAFG00000025967 or LOC100666189 or ENSLAFG00000026641 or ENSLAFG00000027100 or ENSLAFG00000028408 or ENSLAFG00000028823 or LOC100677295 or ENSLAFG00000030083 or ENSLAFG00000030541 or ENSLAFG00000030928

8. HMR_0938, EC 1.14.14.1
   arachidonate + H+ + NADPH + O2 -> 17-HETE + H2O + NADP+  (cytosol)
   Genes: LOC100672903 or LOC100669426 or LOC100674617 or ENSLAFG00000011542 or LOC100670142 or ENSLAFG00000013189 or LOC100665901 or LOC100658393 or ENSLAFG00000022626 or ENSLAFG00000025597 or ENSLAFG00000025967 or LOC100666189 or ENSLAFG00000026641 or ENSLAFG00000027100 or ENSLAFG00000028408 or ENSLAFG00000028823 or LOC100677295 or ENSLAFG00000030083 or ENSLAFG00000030541 or ENSLAFG00000030928

9. HMR_0939, EC 1.14.14.1
   arachidonate + H+ + NADPH + O2 -> 18-HETE + H2O + NADP+  (cytosol)
   Genes: LOC100672903 or LOC100669426 or LOC100674617 or ENSLAFG00000011542 or LOC100670142 or ENSLAFG00000013189 or LOC100665901 or LOC100658393 or ENSLAFG00000022626 or ENSLAFG00000025597 or ENSLAFG00000025967 or LOC100666189 or ENSLAFG00000026641 or ENSLAFG00000027100 or ENSLAFG00000028408 or ENSLAFG00000028823 or LOC100677295 or ENSLAFG00000030083 or ENSLAFG00000030541 or ENSLAFG00000030928

10. HMR_0940, EC 1.14.14.1
   arachidonate + H+ + NADPH + O2 -> 19(S)-HETE + H2O + NADP+  (cytosol)
   Genes: LOC100672903 or LOC100669426 or LOC100674617 or ENSLAFG00000011542 or LOC100670142 or ENSLAFG00000013189 or LOC100665901 or LOC100658393 or ENSLAFG00000022626 or ENSLAFG00000025597 or ENSLAFG00000025967 or LOC100666189 or ENSLAFG00000026641 or ENSLAFG00000027100 or ENSLAFG00000028408 or ENSLAFG00000028823 or LOC100677295 or ENSLAFG00000030083 or ENSLAFG00000030541 or ENSLAFG00000030928

11. Unspecific Monooxygenase, EC 1.14.14.1
   arachidonate + H+ + NADPH + O2 -> 5,6-EET + H2O + NADP+  (cytosol)
   Genes: LOC100672903 or LOC100669426 or LOC100674617 or ENSLAFG00000011542 or LOC100670142 or ENSLAFG00000013189 or LOC100665901 or LOC100658393 or ENSLAFG00000022626 or ENSLAFG00000025597 or ENSLAFG00000025967 or LOC100666189 or ENSLAFG00000026641 or ENSLAFG00000027100 or ENSLAFG00000028408 or ENSLAFG00000028823 or LOC100677295 or ENSLAFG00000030083 or ENSLAFG00000030541 or ENSLAFG00000030928

12. HMR_0945, EC 3.3.2.9, 3.3.2.10
   5,6-EET + H2O -> 5,6-DHET  (cytosol)
   Genes: EPHX2 or EPHX1

13. HMR_0943, EC 1.14.14.1
   arachidonate + FADH2 + O2 -> 5,6-EET + FAD + H2O  (cytosol)
   Genes: LOC100672903 or LOC100669426 or LOC100674617 or ENSLAFG00000011542 or LOC100670142 or ENSLAFG00000013189 or LOC100665901 or LOC100658393 or ENSLAFG00000022626 or ENSLAFG00000025597 or ENSLAFG00000025967 or LOC100666189 or ENSLAFG00000026641 or ENSLAFG00000027100 or ENSLAFG00000028408 or ENSLAFG00000028823 or LOC100677295 or ENSLAFG00000030083 or ENSLAFG00000030541 or ENSLAFG00000030928
   Evidence: PMID 8651708

14. HMR_0944, EC 1.14.14.1
   arachidonate + FADH2 + O2 -> 5,6-EET + FAD + H2O  (endoplasmic reticulum)
   Genes: LOC100672903 or LOC100669426 or LOC100674617 or ENSLAFG00000011542 or LOC100670142 or ENSLAFG00000013189 or LOC100665901 or LOC100658393 or ENSLAFG00000022626 or ENSLAFG00000025597 or ENSLAFG00000025967 or LOC100666189 or ENSLAFG00000026641 or ENSLAFG00000027100 or ENSLAFG00000028408 or ENSLAFG00000028823 or LOC100677295 or ENSLAFG00000030083 or ENSLAFG00000030541 or ENSLAFG00000030928
   Evidence: PMID 8651708

15. Unspecific Monooxygenase, EC 1.14.14.1
   arachidonate + H+ + NADPH + O2 -> 8,9-EET + H2O + NADP+  (cytosol)
   Genes: LOC100672903 or LOC100669426 or LOC100674617 or ENSLAFG00000011542 or LOC100670142 or ENSLAFG00000013189 or LOC100665901 or LOC100658393 or ENSLAFG00000022626 or ENSLAFG00000025597 or ENSLAFG00000025967 or LOC100666189 or ENSLAFG00000026641 or ENSLAFG00000027100 or ENSLAFG00000028408 or ENSLAFG00000028823 or LOC100677295 or ENSLAFG00000030083 or ENSLAFG00000030541 or ENSLAFG00000030928

16. HMR_0949, EC 3.3.2.9, 3.3.2.10
   8,9-EET + H2O -> 8,9-DHET  (cytosol)
   Genes: EPHX2 or EPHX1

17. HMR_0947, EC 1.14.14.1
   arachidonate + FADH2 + O2 -> 8,9-EET + FAD + H2O  (cytosol)
   Genes: LOC100672903 or LOC100669426 or LOC100674617 or ENSLAFG00000011542 or LOC100670142 or ENSLAFG00000013189 or LOC100665901 or LOC100658393 or ENSLAFG00000022626 or ENSLAFG00000025597 or ENSLAFG00000025967 or LOC100666189 or ENSLAFG00000026641 or ENSLAFG00000027100 or ENSLAFG00000028408 or ENSLAFG00000028823 or LOC100677295 or ENSLAFG00000030083 or ENSLAFG00000030541 or ENSLAFG00000030928
   Evidence: PMID 8651708

18. HMR_0948, EC 1.14.14.1
   arachidonate + FADH2 + O2 -> 8,9-EET + FAD + H2O  (endoplasmic reticulum)
   Genes: LOC100672903 or LOC100669426 or LOC100674617 or ENSLAFG00000011542 or LOC100670142 or ENSLAFG00000013189 or LOC100665901 or LOC100658393 or ENSLAFG00000022626 or ENSLAFG00000025597 or ENSLAFG00000025967 or LOC100666189 or ENSLAFG00000026641 or ENSLAFG00000027100 or ENSLAFG00000028408 or ENSLAFG00000028823 or LOC100677295 or ENSLAFG00000030083 or ENSLAFG00000030541 or ENSLAFG00000030928
   Evidence: PMID 8651708

19. HMR 0950, EC 1.14.14.1
   arachidonate + H+ + NADPH + O2 -> 11,12-EET + H2O + NADP+  (cytosol)
   Genes: LOC100672903 or LOC100669426 or LOC100674617 or ENSLAFG00000011542 or LOC100670142 or ENSLAFG00000013189 or LOC100665901 or LOC100658393 or ENSLAFG00000022626 or ENSLAFG00000025597 or ENSLAFG00000025967 or LOC100666189 or ENSLAFG00000026641 or ENSLAFG00000027100 or ENSLAFG00000028408 or ENSLAFG00000028823 or LOC100677295 or ENSLAFG00000030083 or ENSLAFG00000030541 or ENSLAFG00000030928

20. HMR_0953, EC 3.3.2.9, 3.3.2.10
   11,12-EET + H2O -> 11,12-DHET  (cytosol)
   Genes: EPHX2 or EPHX1

21. HMR_1065, EC 1.1.1.35, 1.3.3.6, 2.3.1.154, 2.3.1.16, 3.1.2.2, 4.2.1.17, 5.1.99.4, 6.2.1.-
   11,12-EET + ATP + CoA + 2 H2O + NAD+ + O2 -> 9,10-epoxy-(6Z,12Z)-octadecadienoic acid + acetyl-CoA + AMP + H2O2 + NADH + PPi  (cytosol)
   Genes: ACAA1 or SLC27A4 or HSD17B10 or SLC27A3 or HADHA or ACOT8 or ACOX1 or SLC27A2 or ACOT7 or ACSF2 or HADHB or BAAT or ACSF3 or LOC100670605 or ACOT4 or HADH or HSD17B4 or AMACR or ECHS1 or AASDH or ACAA2 or ACOX3 or SLC27A1

22. HMR_1066, EC 1.1.1.35, 1.3.3.6, 2.3.1.154, 2.3.1.16, 3.1.2.2, 4.2.1.17, 5.1.99.4, 6.2.1.-
   9,10-epoxy-(6Z,12Z)-octadecadienoic acid + ATP + CoA + 2 H2O + NAD+ + O2 -> 7,8-epoxy-(4Z,10Z)-hexadecadienoic acid + acetyl-CoA + AMP + 2 H+ + H2O2 + NADH + PPi  (cytosol)
   Genes: ACAA1 or SLC27A4 or HSD17B10 or SLC27A3 or HADHA or ACOT8 or ACOX1 or SLC27A2 or ACOT7 or ACSF2 or HADHB or BAAT or ACSF3 or LOC100670605 or ACOT4 or HADH or HSD17B4 or AMACR or ECHS1 or AASDH or ACAA2 or ACOX3 or SLC27A1

23. HMR_1067, EC 1.1.1.35, 1.3.3.6, 2.3.1.154, 2.3.1.16, 3.1.2.2, 4.2.1.17, 5.1.99.4, 6.2.1.-
   7,8-epoxy-(4Z,10Z)-hexadecadienoic acid + ATP + CoA + 2 H2O + NAD+ + O2 -> 5,6-epoxy-(8Z)-tetradecenoic acid + acetyl-CoA + AMP + H2O2 + NADH + PPi  (cytosol)
   Genes: ACAA1 or SLC27A4 or HSD17B10 or SLC27A3 or HADHA or ACOT8 or ACOX1 or SLC27A2 or ACOT7 or ACSF2 or HADHB or BAAT or ACSF3 or LOC100670605 or ACOT4 or HADH or HSD17B4 or AMACR or ECHS1 or AASDH or ACAA2 or ACOX3 or SLC27A1

24. HMR_0951, EC 1.14.14.1
   arachidonate + FADH2 + O2 -> 11,12-EET + FAD + H2O  (cytosol)
   Genes: LOC100672903 or LOC100669426 or LOC100674617 or ENSLAFG00000011542 or LOC100670142 or ENSLAFG00000013189 or LOC100665901 or LOC100658393 or ENSLAFG00000022626 or ENSLAFG00000025597 or ENSLAFG00000025967 or LOC100666189 or ENSLAFG00000026641 or ENSLAFG00000027100 or ENSLAFG00000028408 or ENSLAFG00000028823 or LOC100677295 or ENSLAFG00000030083 or ENSLAFG00000030541 or ENSLAFG00000030928
   Evidence: PMID 8651708

25. HMR 0954, EC 1.14.14.1
   arachidonate + H+ + NADPH + O2 -> 14,15-EET + H2O + NADP+  (cytosol)
   Genes: LOC100672903 or LOC100669426 or LOC100674617 or ENSLAFG00000011542 or LOC100670142 or ENSLAFG00000013189 or LOC100665901 or LOC100658393 or ENSLAFG00000022626 or ENSLAFG00000025597 or ENSLAFG00000025967 or LOC100666189 or ENSLAFG00000026641 or ENSLAFG00000027100 or ENSLAFG00000028408 or ENSLAFG00000028823 or LOC100677295 or ENSLAFG00000030083 or ENSLAFG00000030541 or ENSLAFG00000030928

26. HMR_0957, EC 3.3.2.9, 3.3.2.10
   14,15-EET + H2O -> 14,15-DHET  (cytosol)
   Genes: EPHX2 or EPHX1

27. HMR_1068, EC 1.1.1.35, 1.3.3.6, 2.3.1.154, 2.3.1.16, 3.1.2.2, 4.2.1.17, 5.1.99.4, 6.2.1.-
   14,15-EET + ATP + CoA + 2 H2O + NAD+ + O2 -> 12,13-epoxy-(6Z,9Z)-octadecadienoic acid + acetyl-CoA + AMP + H2O2 + NADH + PPi  (cytosol)
   Genes: ACAA1 or SLC27A4 or HSD17B10 or SLC27A3 or HADHA or ACOT8 or ACOX1 or SLC27A2 or ACOT7 or ACSF2 or HADHB or BAAT or ACSF3 or LOC100670605 or ACOT4 or HADH or HSD17B4 or AMACR or ECHS1 or AASDH or ACAA2 or ACOX3 or SLC27A1

28. HMR_1069, EC 1.1.1.35, 1.3.3.6, 2.3.1.154, 2.3.1.16, 3.1.2.2, 4.2.1.17, 5.1.99.4, 6.2.1.-
   12,13-epoxy-(6Z,9Z)-octadecadienoic acid + ATP + CoA + 2 H2O + NAD+ + O2 -> 10,11-epoxy-(4Z,7Z)-hexadecadienoic acid + acetyl-CoA + AMP + 2 H+ + H2O2 + NADH + PPi  (cytosol)
   Genes: ACAA1 or SLC27A4 or HSD17B10 or SLC27A3 or HADHA or ACOT8 or ACOX1 or SLC27A2 or ACOT7 or ACSF2 or HADHB or BAAT or ACSF3 or LOC100670605 or ACOT4 or HADH or HSD17B4 or AMACR or ECHS1 or AASDH or ACAA2 or ACOX3 or SLC27A1

29. HMR_1070, EC 1.1.1.35, 1.3.3.6, 2.3.1.154, 2.3.1.16, 3.1.2.2, 4.2.1.17, 5.1.99.4, 6.2.1.-
   10,11-epoxy-(4Z,7Z)-hexadecadienoic acid + ATP + CoA + H+ + 2 H2O + NAD+ + O2 -> 8,9-epoxy-(5Z)-tetradecenoic acid + acetyl-CoA + AMP + H2O2 + NADH + PPi  (cytosol)
   Genes: ACAA1 or SLC27A4 or HSD17B10 or SLC27A3 or HADHA or ACOT8 or ACOX1 or SLC27A2 or ACOT7 or ACSF2 or HADHB or BAAT or ACSF3 or LOC100670605 or ACOT4 or HADH or HSD17B4 or AMACR or ECHS1 or AASDH or ACAA2 or ACOX3 or SLC27A1

30. HMR_0955, EC 1.14.14.1
   arachidonate + FADH2 + O2 -> 14,15-EET + FAD + H2O  (cytosol)
   Genes: LOC100672903 or LOC100669426 or LOC100674617 or ENSLAFG00000011542 or LOC100670142 or ENSLAFG00000013189 or LOC100665901 or LOC100658393 or ENSLAFG00000022626 or ENSLAFG00000025597 or ENSLAFG00000025967 or LOC100666189 or ENSLAFG00000026641 or ENSLAFG00000027100 or ENSLAFG00000028408 or ENSLAFG00000028823 or LOC100677295 or ENSLAFG00000030083 or ENSLAFG00000030541 or ENSLAFG00000030928
   Evidence: PMID 8651708

31. HMR_0956, EC 1.14.14.1
   arachidonate + FADH2 + O2 -> 14,15-EET + FAD + H2O  (endoplasmic reticulum)
   Genes: LOC100672903 or LOC100669426 or LOC100674617 or ENSLAFG00000011542 or LOC100670142 or ENSLAFG00000013189 or LOC100665901 or LOC100658393 or ENSLAFG00000022626 or ENSLAFG00000025597 or ENSLAFG00000025967 or LOC100666189 or ENSLAFG00000026641 or ENSLAFG00000027100 or ENSLAFG00000028408 or ENSLAFG00000028823 or LOC100677295 or ENSLAFG00000030083 or ENSLAFG00000030541 or ENSLAFG00000030928
   Evidence: PMID 8651708

32. HMR_0958, EC 1.13.11.34
   arachidonate + O2 -> 5(S)-HPETE  (cytosol)
   Genes: ALOX5
   Evidence: PMID 3118366, 3164719, 3006030

33. HMR_0959, EC 1.13.11.34
   5(S)-HPETE -> H2O + leukotriene A4  (cytosol)
   Genes: ALOX5
   Evidence: PMID 3164719, 3118366, 3006030

34. Glutathione Peroxidase, EC 1.11.1.9
   5(S)-HPETE + 2 GSH -> 5(S)-HETE + GSSG + H2O  (cytosol)
   Genes: GPX7 or GPX1 or GPX2 or GPX8 or ENSLAFG00000015881 or ENSLAFG00000015887 or LOC100665742 or PRDX6

35. HMR_0961, EC 1.13.11.31
   5(S)-HETE + 2 H+ + O2 -> H2O + leukotriene B4  (cytosol)
   Genes: ALOX12
   Evidence: PMID 1326548, 7929234

36. Carbonyl Reductase (NADPH), EC 1.1.1.184
   leukotriene B4 + NADP+ <-> 5-oxo-12-HETE + H+ + NADPH  (cytosol)
   Genes: CBR3 or ENSLAFG00000028208 or ENSLAFG00000030604
   Evidence: PMID 1326548, 7929234

37. HMR 0979
   5-oxo-12-HETE <-> 5-oxo-6-trans-LTB4  (cytosol)
   Evidence: PMID 1326548, 7929234

38. Carbonyl Reductase (NADPH), EC 1.1.1.184
   5,12-DiHETE + NADP+ <-> 5-oxo-12-HETE + H+ + NADPH  (cytosol)
   Genes: ENSLAFG00000015767 or CBR3 or ENSLAFG00000028208 or ENSLAFG00000030604
   Evidence: PMID 7929234, 1326548

39. Leukotriene-B4 20-Monooxygenase, EC 1.14.13.30
   H+ + leukotriene B4 + NADPH + O2 -> 5,12,20-TriHETE + H2O + NADP+  (cytosol)
   Evidence: PMID 10224163, 2377602, 9837935

40. HMR_0969, EC 1.14.13.30
   5(S)-HETE + H+ + NADPH + O2 -> 20-hydroxy-5S-HETE + H2O + NADP+  (cytosol)
   Genes: LOC100671951 or ENSLAFG00000026585 or ENSLAFG00000029003 or LOC100659260 or ENSLAFG00000030083 or ENSLAFG00000031874
   Evidence: PMID 7929234, 1326548

41. HMR_0971, EC 1.13.11.34
   5(S)-HETE + 2 H+ + O2 -> 5,15-DiHETE + H2O  (cytosol)
   Genes: ALOX5
   Evidence: PMID 1326548, 7929234

42. HMR_0973, EC 1.1.1.184
   5(S)-HETE + NADP+ <-> 5-oxo-ETE + H+ + NADPH  (cytosol)
   Genes: ENSLAFG00000015767 or CBR3 or ENSLAFG00000028208 or ENSLAFG00000030604
   Evidence: PMID 1326548, 7929234

43. HMR_0976, EC 1.13.11.31
   5-oxo-ETE + 2 H+ + O2 -> 5-oxo-12-HETE + H2O  (cytosol)
   Genes: ALOX12
   Evidence: PMID 7929234, 1326548

44. Arachidonate 12-Lipoxygenase, EC 1.13.11.31
   2 5-oxo-ETE + O2 -> 2 5-oxo-12-HETE  (cytosol)
   Genes: ALOX12
   Evidence: PMID 1326548, 7929234

45. HMR_0988, EC 1.11.1.9
   15(S)-HETE + GSSG + H2O <-> 15(S)-HPETE + 2 GSH  (cytosol)
   Genes: GPX7 or GPX1 or GPX2 or GPX8 or ENSLAFG00000015881 or ENSLAFG00000015887 or LOC100665742 or PRDX6

46. HMR_0991, EC 1.14.14.1
   15(S)-HPETE <-> 15H-11,12-EETA  (cytosol)
   Genes: LOC100672903 or LOC100669426 or LOC100674617 or ENSLAFG00000011542 or LOC100670142 or ENSLAFG00000013189 or LOC100665901 or LOC100658393 or ENSLAFG00000022626 or ENSLAFG00000025597 or ENSLAFG00000025967 or LOC100666189 or ENSLAFG00000026641 or ENSLAFG00000027100 or ENSLAFG00000028408 or ENSLAFG00000028823 or LOC100677295 or ENSLAFG00000030083 or ENSLAFG00000030541 or ENSLAFG00000030928

47. HMR_0992, EC 1.14.14.1
   11,12,15-THETA <-> 15H-11,12-EETA + H2O  (cytosol)
   Genes: LOC100672903 or LOC100669426 or LOC100674617 or ENSLAFG00000011542 or LOC100670142 or ENSLAFG00000013189 or LOC100665901 or LOC100658393 or ENSLAFG00000022626 or ENSLAFG00000025597 or ENSLAFG00000025967 or LOC100666189 or ENSLAFG00000026641 or ENSLAFG00000027100 or ENSLAFG00000028408 or ENSLAFG00000028823 or LOC100677295 or ENSLAFG00000030083 or ENSLAFG00000030541 or ENSLAFG00000030928

48. HMR_0993, EC 1.14.14.1
   11h-14,15-EETA <-> 15(S)-HPETE  (cytosol)
   Genes: LOC100672903 or LOC100669426 or LOC100674617 or ENSLAFG00000011542 or LOC100670142 or ENSLAFG00000013189 or LOC100665901 or LOC100658393 or ENSLAFG00000022626 or ENSLAFG00000025597 or ENSLAFG00000025967 or LOC100666189 or ENSLAFG00000026641 or ENSLAFG00000027100 or ENSLAFG00000028408 or ENSLAFG00000028823 or LOC100677295 or ENSLAFG00000030083 or ENSLAFG00000030541 or ENSLAFG00000030928

49. HMR_1010, EC 1.13.11.31
   14,15-DiHETE <-> 15(S)-HPETE  (cytosol)
   Genes: ALOX12
   Evidence: PMID 10224163

50. HMR_1015, EC 1.13.11.34
   15(S)-HPETE + O2 -> 5,6-epoxytetraene + H2O2  (cytosol)
   Genes: ALOX5
   Evidence: PMID 9870464, 11323741

51. HMR_1020, EC 3.3.2.9, 3.3.2.10
   5,6-epoxytetraene + H2O <-> lipoxin B4  (cytosol)
   Genes: EPHX2 or EPHX1
   Evidence: PMID 11323741, 9870464

52. HMR_1025, EC 3.3.2.9, 3.3.2.10
   5,6-epoxytetraene + H2O <-> lipoxin A4  (cytosol)
   Genes: EPHX2 or EPHX1
   Evidence: PMID 9870464, 11323741

53. Arachidonate 12-Lipoxygenase, EC 1.13.11.31
   12(S)-HPETE + 2 GSH -> 12(S)-HETE + GSSG + H2O  (cytosol)
   Genes: ALOX12

54. HMR_1040
   12(S)-HETE + NADP+ -> 12-oxoETE + H+ + NADPH  (cytosol)

55. HMR_1071, EC 1.14.13.30
   12(S)-HETE + H+ + NADPH + O2 -> 12,20-diHETE + H2O + NADP+  (cytosol)
   Genes: LOC100671951 or ENSLAFG00000026585 or ENSLAFG00000029003 or LOC100659260 or ENSLAFG00000030083 or ENSLAFG00000031874
   Evidence: PMID 3040745

56. HMR_1073, EC 1.13.11.31
   12(S)-HETE + 2 H+ + O2 -> 11,12-dihydroxy-(5E,7E,9E,14Z)-eicosatetraenoate + H2O  (cytosol)
   Genes: ALOX12

57. HMR_1074, EC 1.3.1.-
   12(S)-HETE + H+ + NADH <-> 12-hetre + NAD+  (cytosol)
   Genes: TECRL or ENSLAFG00000003439 or PTGR1 or ENSLAFG00000030798

58. HMR_1075, EC 1.13.11.34
   12(S)-HETE + 2 H+ + O2 -> H2O + leukotriene B4  (cytosol)
   Genes: ALOX5
   Evidence: PMID 9837935, 2377602, 10224163

59. HMR_1050, EC 2.5.1.18
   GSH + hepoxilin A3 <-> hepoxilin A3-c  (cytosol)
   Genes: LOC100659524 or MGST1 or LOC100672857 or MGST2 or GSTM3 or HPGDS or GSTZ1 or LOC100666638 or ENSLAFG00000012835 or PTGES or LOC135230781 or GSTK1 or GSTP1 or LOC100675090 or ENSLAFG00000025910 or LOC100674860 or LOC100668813 or LOC100670040
   Evidence: PMID 9755286

60. HMR_1063, EC 1.13.11.31
   8(S)-HPETE + 2 GSH -> 8(S)-HETE + GSSG + H2O  (cytosol)
   Genes: ALOX12

61. Glutathione Peroxidase, EC 1.11.1.9
   5(S)-HPETE + 2 GSH -> 5(S)-HETE + GSSG + H2O  (mitochondria)
   Genes: GPX7 or GPX1 or GPX2 or GPX8 or ENSLAFG00000015881 or ENSLAFG00000015887 or LOC100665742 or PRDX6

62. HMR_0964, EC 1.13.11.31
   5(S)-HETE + 2 H+ + O2 -> H2O + leukotriene B4  (mitochondria)
   Genes: ALOX12
   Evidence: PMID 1326548, 7929234

63. Carbonyl Reductase (NADPH), EC 1.1.1.184
   leukotriene B4 + NADP+ <-> H+ + NADPH + 5-oxo-12-HETE  (mitochondria)
   Genes: ENSLAFG00000015767
   Evidence: PMID 1326548, 7929234

64. Carbonyl Reductase (NADPH), EC 1.1.1.184
   5(S)-HETE + NADP+ <-> H+ + NADPH + 5-oxo-ETE  (mitochondria)
   Genes: ENSLAFG00000015767
   Evidence: PMID 1326548, 7929234

65. Arachidonate 12-Lipoxygenase, EC 1.13.11.31
   O2 + 2 5-oxo-ETE -> 2 5-oxo-12-HETE  (mitochondria)
   Evidence: PMID 1326548, 7929234

66. HMR_0967, EC 1.13.11.31
   5(S)-HETE + 2 H+ + O2 -> H2O + leukotriene B4  (endoplasmic reticulum)
   Genes: ALOX12
   Evidence: PMID 1326548, 7929234

67. Leukotriene-B4 20-Monooxygenase, EC 1.14.13.30
   H+ + leukotriene B4 + NADPH + O2 -> H2O + NADP+ + 5,12,20-TriHETE  (endoplasmic reticulum)
   Genes: LOC100671951 or ENSLAFG00000026585 or ENSLAFG00000029003 or LOC100659260 or ENSLAFG00000031874
   Evidence: PMID 10224163, 2377602, 9837935

68. Leukotriene-B4 20-Monooxygenase, EC 1.14.13.30
   5,12-DiHETE + H+ + NADPH + O2 -> 5,12,20-TriHETE + H2O + NADP+  (cytosol)
   Genes: LOC100671951 or ENSLAFG00000026585 or ENSLAFG00000029003 or LOC100659260 or ENSLAFG00000030083 or ENSLAFG00000031874
   Evidence: PMID 9837935, 2377602, 10224163

69. HMR_0983, EC 1.13.11.33
   arachidonate + O2 -> 15(S)-HPETE  (cytosol)
   Genes: ALOX15B or ALOX15

70. Arachidonate 15-Lipoxygenase, EC 1.13.11.33
   arachidonate + O2 -> 15(S)-HPETE  (nucleus)
   Genes: ALOX15B or ALOX15

71. HMR_1011, EC 1.13.11.31
   14,15-DiHETE <-> 15(S)-HPETE  (nucleus)
   Genes: ALOX12
   Evidence: PMID 10224163

72. HMR_1016, EC 1.13.11.34
   15(S)-HPETE + O2 -> 5,6-epoxytetraene + H2O2  (nucleus)
   Genes: ALOX5
   Evidence: PMID 9870464, 11323741

73. HMR_1021, EC 3.3.2.9, 3.3.2.10
   5,6-epoxytetraene + H2O <-> lipoxin B4  (nucleus)
   Genes: EPHX2 or EPHX1
   Evidence: PMID 11323741, 9870464

74. HMR_1026, EC 3.3.2.9, 3.3.2.10
   5,6-epoxytetraene + H2O <-> lipoxin A4  (nucleus)
   Genes: EPHX2 or EPHX1
   Evidence: PMID 9870464, 11323741

75. Arachidonate 15-Lipoxygenase, EC 1.13.11.33
   arachidonate + O2 -> 15(S)-HPETE  (endoplasmic reticulum)
   Genes: ALOX15B or ALOX15

76. HMR_1017, EC 1.13.11.34
   15(S)-HPETE + O2 -> 5,6-epoxytetraene + H2O2  (endoplasmic reticulum)
   Genes: ALOX5
   Evidence: PMID 9870464, 11323741

77. HMR_1022, EC 3.3.2.9, 3.3.2.10
   5,6-epoxytetraene + H2O <-> lipoxin B4  (endoplasmic reticulum)
   Genes: EPHX2 or EPHX1
   Evidence: PMID 11323741, 9870464

78. HMR_1027, EC 3.3.2.9, 3.3.2.10
   5,6-epoxytetraene + H2O <-> lipoxin A4  (endoplasmic reticulum)
   Genes: EPHX2 or EPHX1
   Evidence: PMID 9870464, 11323741

79. HMR_0989, EC 1.1.1.232
   15(S)-HETE + NADP+ -> 15-oxoETE + H+ + NADPH  (cytosol)

80. HMR_0990, EC 1.1.1.232
   15(S)-HETE + NAD+ -> 15-oxoETE + H+ + NADH  (cytosol)

81. HMR_0994, EC 1.14.14.1
   11,14,15-THETA <-> 11h-14,15-EETA + H2O  (cytosol)
   Genes: LOC100672903 or LOC100669426 or LOC100674617 or ENSLAFG00000011542 or LOC100670142 or ENSLAFG00000013189 or LOC100665901 or LOC100658393 or ENSLAFG00000022626 or ENSLAFG00000025597 or ENSLAFG00000025967 or LOC100666189 or ENSLAFG00000026641 or ENSLAFG00000027100 or ENSLAFG00000028408 or ENSLAFG00000028823 or LOC100677295 or ENSLAFG00000030083 or ENSLAFG00000030541 or ENSLAFG00000030928

82. HMR_0995, EC 1.14.99.1
   arachidonate + H+ + NADPH + O2 -> 15(R)-HETE + H2O + NADP+  (cytosol)
   Genes: PTGS1 or PTGS2

83. HMR_0998, EC 1.13.11.34
   15(R)-HETE + O2 -> (5S,6S)-epoxy-(15R)-hydroxy-ETE + H2O  (cytosol)
   Genes: ALOX5
   Evidence: PMID 11323741, 9870464

84. HMR_1002, EC 3.3.2.9, 3.3.2.10
   (5S,6S)-epoxy-(15R)-hydroxy-ETE + H2O <-> 15-epi-lipoxin A4  (cytosol)
   Genes: EPHX2 or EPHX1
   Evidence: PMID 11323741, 9870464

85. HMR_1006, EC 3.3.2.9, 3.3.2.10
   (5S,6S)-epoxy-(15R)-hydroxy-ETE + H2O <-> 15-epi-lipoxin B4  (cytosol)
   Genes: EPHX2 or EPHX1
   Evidence: PMID 11323741, 9870464

86. HMR_0997, EC 1.14.99.1
   arachidonate + H+ + NADPH + O2 -> 15(R)-HETE + H2O + NADP+  (endoplasmic reticulum)
   Genes: PTGS1 or PTGS2

87. HMR_1000, EC 1.13.11.34
   15(R)-HETE + O2 -> (5S,6S)-epoxy-(15R)-hydroxy-ETE + H2O  (endoplasmic reticulum)
   Genes: ALOX5
   Evidence: PMID 11323741, 9870464

88. HMR_1004, EC 3.3.2.9, 3.3.2.10
   (5S,6S)-epoxy-(15R)-hydroxy-ETE + H2O <-> 15-epi-lipoxin A4  (endoplasmic reticulum)
   Genes: EPHX2 or EPHX1
   Evidence: PMID 11323741, 9870464

89. HMR_1008, EC 3.3.2.9, 3.3.2.10
   (5S,6S)-epoxy-(15R)-hydroxy-ETE + H2O <-> 15-epi-lipoxin B4  (endoplasmic reticulum)
   Genes: EPHX2 or EPHX1
   Evidence: PMID 11323741, 9870464

90. HMR_1013, EC 1.13.11.34
   14,15-DiHETE + 2 H+ + O2 -> H2O + lipoxin B4  (cytosol)
   Genes: ALOX5
   Evidence: PMID 9870464, 11323741

91. HMR_1014, EC 1.13.11.34
   14,15-DiHETE + 2 H+ + O2 -> H2O + lipoxin B4  (nucleus)
   Genes: ALOX5
   Evidence: PMID 9870464, 11323741

92. HMR_1029, EC 1.13.11.31
   arachidonate + O2 -> 12(S)-HPETE  (cytosol)
   Genes: ALOX12

93. HMR_1041, EC 5.4.4.-
   12(S)-HPETE <-> hepoxilin B3  (cytosol)

94. HMR_1042
   H2O + hepoxilin B3 <-> trioxilin B3  (cytosol)

95. HMR_1043, EC 1.11.1.9
   12(S)-HPETE <-> hepoxilin A3  (cytosol)
   Genes: GPX7 or GPX1 or GPX2 or GPX8 or ENSLAFG00000015881 or ENSLAFG00000015887 or LOC100665742 or PRDX6
   Evidence: PMID 9837935, 3942774, 2377602, 10224163

96. HMR_1055, EC 3.3.2.9, 3.3.2.10
   H2O + hepoxilin A3 <-> trioxilin A3  (cytosol)
   Genes: EPHX2 or EPHX1
   Evidence: PMID 3942774

97. HMR_1059, EC 1.14.13.30
   H+ + hepoxilin A3 + NADPH + O2 -> 20-OH-hepoxilin A3 + H2O + NADP+  (cytosol)
   Genes: LOC100671951 or ENSLAFG00000026585 or ENSLAFG00000029003 or LOC100659260 or ENSLAFG00000030083 or ENSLAFG00000031874
   Evidence: PMID 9837935, 2377602, 10224163

98. Arachidonate:Oxygen 12-Oxidoreductase, EC 1.13.11.31
   arachidonate + O2 -> 12(S)-HPETE  (extracellular)
   Genes: ALOX12

99. HMR_1045, EC 1.11.1.9
   12(S)-HPETE <-> hepoxilin A3  (extracellular)
   Genes: GPX7 or GPX1 or GPX2 or GPX8 or ENSLAFG00000015881 or ENSLAFG00000015887 or LOC100665742 or PRDX6
   Evidence: PMID 9837935, 3942774, 2377602, 10224163

100. Arachidonate:Oxygen 12-Oxidoreductase, EC 1.13.11.31
   arachidonate + O2 -> 12(S)-HPETE  (endoplasmic reticulum)
   Genes: ALOX12

101. Arachidonate 12-Lipoxygenase, EC 1.13.11.31
   12(S)-HPETE + 2 GSH -> 12(S)-HETE + GSSG + H2O  (endoplasmic reticulum)
   Genes: ALOX12

102. HMR_1072, EC 1.14.13.30
   12(S)-HETE + H+ + NADPH + O2 -> 12,20-diHETE + H2O + NADP+  (endoplasmic reticulum)
   Genes: LOC100671951 or ENSLAFG00000026585 or ENSLAFG00000029003 or LOC100659260 or ENSLAFG00000030083 or ENSLAFG00000031874
   Evidence: PMID 3040745

103. Arachidonate 5-Lipoxygenase, EC 1.13.11.34
   12(S)-HETE + 2 H+ + O2 -> H2O + leukotriene B4  (endoplasmic reticulum)
   Genes: ALOX5
   Evidence: PMID 9837935, 2377602, 10224163

104. HMR_1049, EC 1.11.1.9
   12(S)-HPETE <-> hepoxilin A3  (endoplasmic reticulum)
   Genes: GPX7 or GPX1 or GPX2 or GPX8 or ENSLAFG00000015881 or ENSLAFG00000015887 or LOC100665742 or PRDX6
   Evidence: PMID 9837935, 3942774, 2377602, 10224163

105. HMR_1053, EC 2.5.1.18
   GSH + hepoxilin A3 <-> hepoxilin A3-c  (endoplasmic reticulum)
   Genes: LOC100659524 or MGST1 or LOC100672857 or MGST2 or GSTM3 or HPGDS or GSTZ1 or LOC100666638 or ENSLAFG00000012835 or PTGES or LOC135230781 or GSTK1 or GSTP1 or LOC100675090 or ENSLAFG00000025910 or LOC100674860 or LOC100668813 or LOC100670040
   Evidence: PMID 9755286

106. HMR_1057, EC 3.3.2.9, 3.3.2.10
   H2O + hepoxilin A3 <-> trioxilin A3  (endoplasmic reticulum)
   Genes: EPHX2 or EPHX1
   Evidence: PMID 3942774

107. HMR_1061, EC 1.14.13.30
   H+ + hepoxilin A3 + NADPH + O2 -> 20-OH-hepoxilin A3 + H2O + NADP+  (endoplasmic reticulum)
   Genes: LOC100671951 or ENSLAFG00000026585 or ENSLAFG00000029003 or LOC100659260 or ENSLAFG00000030083 or ENSLAFG00000031874
   Evidence: PMID 9837935, 2377602, 10224163

108. HMR_1062, EC 1.13.11.31
   arachidonate + O2 -> 8(S)-HPETE  (cytosol)
   Genes: ALOX12

109. HMR_1064, EC 1.13.11.31
   arachidonate + O2 -> (11R)-HPETE  (cytosol)
   Genes: ALOX12

110. HMR_1079, EC 3.5.1.99
   arachidonate + glycerol + 5 H+ -> 2 H2O + noladin-ether  (cytosol)
   Genes: FAAH

111. HMR_3015, EC 3.1.2.2, 3.1.2.22
   arachidonyl-CoA + H2O -> arachidonate + CoA + H+  (peroxisome)
   Genes: ACOT7 or BAAT or LOC100670605 or ACOT4 or ENSLAFG00000022186 or PPT1 or ACOT6 or ENSLAFG00000030233
   Evidence: PMID 10092594, 6151837

112. Arachidonate 15-Lipoxygenase, EC 1.13.11.33
   arachidonate + O2 -> 15(S)-HPETE  (peroxisome)
   Genes: ALOX15B or ALOX15

113. HMR_1018, EC 1.13.11.34
   15(S)-HPETE + O2 -> 5,6-epoxytetraene + H2O2  (peroxisome)
   Genes: ALOX5
   Evidence: PMID 9870464, 11323741

114. HMR_1023, EC 3.3.2.9, 3.3.2.10
   5,6-epoxytetraene + H2O <-> lipoxin B4  (peroxisome)
   Genes: EPHX2 or EPHX1
   Evidence: PMID 11323741, 9870464

115. HMR_1028, EC 3.3.2.9, 3.3.2.10
   5,6-epoxytetraene + H2O <-> lipoxin A4  (peroxisome)
   Genes: EPHX2 or EPHX1
   Evidence: PMID 9870464, 11323741

116. HMR_0996, EC 1.14.99.1
   arachidonate + H+ + NADPH + O2 -> 15(R)-HETE + H2O + NADP+  (peroxisome)
   Genes: PTGS1 or PTGS2

117. HMR_0999, EC 1.13.11.34
   15(R)-HETE + O2 -> (5S,6S)-epoxy-(15R)-hydroxy-ETE + H2O  (peroxisome)
   Genes: ALOX5
   Evidence: PMID 11323741, 9870464

118. HMR_1003, EC 3.3.2.9, 3.3.2.10
   (5S,6S)-epoxy-(15R)-hydroxy-ETE + H2O <-> 15-epi-lipoxin A4  (peroxisome)
   Genes: EPHX2 or EPHX1
   Evidence: PMID 11323741, 9870464

119. HMR_1007, EC 3.3.2.9, 3.3.2.10
   (5S,6S)-epoxy-(15R)-hydroxy-ETE + H2O <-> 15-epi-lipoxin B4  (peroxisome)
   Genes: EPHX2 or EPHX1
   Evidence: PMID 11323741, 9870464

120. HMR_1034, EC 1.13.11.31
   arachidonate + O2 -> 12(S)-HPETE  (peroxisome)
   Genes: ALOX12

121. HMR_1048, EC 1.11.1.9
   12(S)-HPETE <-> hepoxilin A3  (peroxisome)
   Genes: GPX7 or GPX1 or GPX2 or GPX8 or ENSLAFG00000015881 or ENSLAFG00000015887 or LOC100665742 or PRDX6
   Evidence: PMID 9837935, 3942774, 2377602, 10224163

122. HMR_1054, EC 2.5.1.18
   GSH + hepoxilin A3 <-> hepoxilin A3-c  (peroxisome)
   Genes: LOC100659524 or MGST1 or LOC100672857 or MGST2 or GSTM3 or HPGDS or GSTZ1 or LOC100666638 or ENSLAFG00000012835 or PTGES or LOC135230781 or GSTK1 or GSTP1 or LOC100675090 or ENSLAFG00000025910 or LOC100674860 or LOC100668813 or LOC100670040
   Evidence: PMID 9755286

123. HMR_1058, EC 3.3.2.9, 3.3.2.10
   H2O + hepoxilin A3 <-> trioxilin A3  (peroxisome)
   Genes: EPHX2 or EPHX1
   Evidence: PMID 3942774

124. Arachidonate 5-Lipoxygenase, EC 1.13.11.34
   O2 + 15(R)-HETE -> H2O + (5S,6S)-epoxy-(15R)-hydroxy-ETE  (nucleus)
   Genes: ALOX5
   Evidence: PMID 11323741, 9870464

125. Unspecific Monooxygenase, EC 1.14.14.1
   arachidonate + FADH2 + O2 -> FAD + H2O + 11,12-EET  (endoplasmic reticulum)
   Genes: LOC100672903 or LOC100669426 or LOC100674617 or ENSLAFG00000011542 or LOC100670142 or ENSLAFG00000013189 or LOC100665901 or ENSLAFG00000022626 or ENSLAFG00000025597 or ENSLAFG00000025967 or LOC100666189 or ENSLAFG00000026641 or ENSLAFG00000027100 or ENSLAFG00000028408 or ENSLAFG00000028823 or LOC100677295 or ENSLAFG00000030083 or ENSLAFG00000030541 or ENSLAFG00000030928
   Evidence: PMID 8651708

126. Leukotriene-B4 20-Monooxygenase, EC 1.14.13.30
   5(S)-HETE + H+ + NADPH + O2 -> H2O + NADP+ + 20-hydroxy-5S-HETE  (endoplasmic reticulum)
   Genes: LOC100671951 or ENSLAFG00000026585 or ENSLAFG00000029003 or LOC100659260 or ENSLAFG00000031874
   Evidence: PMID 1326548, 7929234

127. Arachidonate 5-Lipoxygenase, EC 1.13.11.34
   O2 + 2 5(S)-HETE -> 2 5,15-DiHETE  (nucleus)
   Genes: ALOX5
   Evidence: PMID 1326548, 7929234

128. Carbonyl Reductase (NADPH), EC 1.1.1.184
   NADP+ + 5(S)-HETE <-> H+ + NADPH + 5-oxo-ETE  (peroxisome)
   Genes: ENSLAFG00000015767
   Evidence: PMID 1326548, 7929234

129. Arachidonate 12-Lipoxygenase, EC 1.13.11.31
   O2 + 2 5-oxo-ETE -> 2 5-oxo-12-HETE  (peroxisome)
   Evidence: PMID 1326548, 7929234

130. Carbonyl Reductase (NADPH), EC 1.1.1.184
   leukotriene B4 + NADP+ <-> H+ + NADPH + 5-oxo-12-HETE  (peroxisome)
   Genes: ENSLAFG00000015767
   Evidence: PMID 1326548, 7929234

131. Arachidonate 5-Lipoxygenase, EC 1.13.11.34
   O2 + 2 12(S)-HETE -> 2 leukotriene B4  (nucleus)
   Genes: ALOX5
   Evidence: PMID 10224163, 2377602, 9837935

132. Glutathione Peroxidase, EC 1.11.1.9
   12(S)-HPETE <-> hepoxilin A3  (mitochondria)
   Genes: GPX1
   Evidence: PMID 10224163, 2377602, 3942774, 9837935

133. Glutathione Transferase, EC 2.5.1.18
   GSH + hepoxilin A3 <-> hepoxilin A3-c  (mitochondria)
   Genes: MGST1 or GSTZ1 or GSTK1
   Evidence: PMID 9755286

134. Arachidonate 12-Lipoxygenase, EC 1.13.11.31
   O2 + 2 5(S)-HETE -> 2 leukotriene B4  (nucleus)
   Evidence: PMID 1326548, 7929234

135. Arachidonate 12-Lipoxygenase, EC 1.13.11.31
   O2 + 2 5(S)-HETE -> 2 leukotriene B4  (peroxisome)
   Evidence: PMID 1326548, 7929234

Subsystem: Arachidonic acid metabolism